Organism: Calotropis gigantea
Source: CgiganteaCyc enzyme list, placed on PMN pathways by enzyme name (computationally predicted pathway/genome database)

Steps:
1. L-phenylalanine => trans-cinnamate + ammonium (EC 4.3.1.25, 4.3.1.24)
   enzyme: phenylalanine ammonia-lyase, encoded by CAL_G015390, CAL_G012552, CAL_G000138
2. H+ + trans-cinnamate + dioxygen + NADPH => H2O + NADP+ + 4-coumarate (EC 1.14.13.11)
   enzyme: cinnamate 4-hydroxylase, encoded by CAL_G016199, CAL_G018368
3. 4-coumarate => (E)-2,4-dihydroxycinnamate (EC 1)
   no enzyme is linked to this step in the database
4. (E)-2,4-dihydroxycinnamate => (Z)-2,4-dihydroxycinnamate (EC 5.2)
   no enzyme is linked to this step in the database
5. (Z)-2,4-dihydroxycinnamate => umbelliferone
   no enzyme is linked to this step in the database
6. umbelliferone => esculetin
   no enzyme is linked to this step in the database
7. S-adenosyl-L-methionine + esculetin => scopoletin + S-adenosyl-L-homocysteine + H+ (EC 2.1.1)
   no enzyme is linked to this step in the database
8. H+ + 4-coumarate + NADPH + dioxygen => trans-caffeate + H2O + NADP+ (EC 1.14.14.96)
   enzyme: 4-coumarte,NADPH:oxygen oxidoreductase (3-hydroxylating), encoded by CAL_G007085
   follows step 2
9. S-adenosyl-L-methionine + trans-caffeate => H+ + ferulate + S-adenosyl-L-homocysteine (EC 2.1.1.68)
   enzyme: caffeate O-methyltransferase, encoded by CAL_G015650, CAL_G017374, CAL_G000957, CAL_G008557, CAL_G000953, CAL_G000954, CAL_G017379, CAL_G000955, CAL_G000956, CAL_G017376
10. ferulate + 2-oxoglutarate + dioxygen => (E)-6'-hydroxyferulate + succinate + CO2
   no enzyme is linked to this step in the database
11. (E)-6'-hydroxyferulate => (Z)-6'-hydroxyferulate (EC 5.2)
   no enzyme is linked to this step in the database
12. (Z)-6'-hydroxyferulate => scopoletin
   no enzyme is linked to this step in the database
13. UDP-α-D-glucose + scopoletin => H+ + scopolin + UDP (EC 2.4.1.128)
   no enzyme is linked to this step in the database
   follows step 7
14. esculetin + D-glucopyranose <=> esculin + H2O (EC 2.4.1)
   no enzyme is linked to this step in the database
   follows step 6

Genes (16): CAL_G015390, CAL_G012552, CAL_G000138, CAL_G016199, CAL_G018368, CAL_G007085, CAL_G015650, CAL_G017374, CAL_G000957, CAL_G008557, CAL_G000953, CAL_G000954, CAL_G017379, CAL_G000955, CAL_G000956, CAL_G017376

The pathway described above is: superpathway of scopolin and esculin biosynthesis

Identifier: PWY-7186
Synonyms: post-harvest physiological deterioration hydroxycoumarin and hydrocycoumarin glucoside biosynthesis; PPD hydroxycoumarin and hydrocycoumarin glucoside biosynthesis
Pathway class: Coumarins Biosynthesis
Sub-pathways: phenylpropanoid biosynthesis, initial reactions

Summary (from the reference record of this pathway):
General Background In cassava, rapid post-harvest physiological deterioration (PPD) causes significant losses for farmers each year. Cassava is an important staple food crop in developing countries and serves as the second highest source of calories in sub-Saharan Africa. Unfortunately, around a quarter of the annual cassava crop can be lost due to PPD in Africa [PMID 21526968]. Therefore, efforts are underway to characterize the biochemical pathways that contribute to PPD. The formation of scopolin,scopoletin, esculin, and esculetin begins in cassava plants shortly after they are cut and there is strong evidence that scopoletin contributes to the deterioration of cassava tubers. Scopoletin (7-hydroxy-6-methoxy coumarin) is a hydroxycoumarin. It is found in a number of plant species including Arabidopsis, cassava, sweet potato, sunflower, cotton and tobacco [PMID 19004461, 18547395]. Scopoletin is thought to be involved in plant defense responses. In tobacco, accumulation of scopoletin was shown to strongly correlate with tobacco mosaic virus-induced localized acquired resistance [PMID 12060240]. Scopoletin appears to have many pharmacological effects as well, such as antidepressant [PMID 20599906], anti-arthritic [PMID 21078410],and anti-gastro-esophageal inflammatory [PMID 21163341]. It may also help to ameliorate insulin resistance [PMID 20886413] treat of hypertriglyceridemia [PMID 17786283]. In addition, it was also shown to have antitermite activity [PMID 20563628]. About This Pathway Despite the importance of this pathway for plant and human health, many details on the reactions and enzymes involved in scopolin and scopoletin biosynythesis remain unclear, and may differ between different species. The first reaction, presumably catalyzed by a phenylalanine ammonia lyase in cassava, is likely found in all species. However, the downstream reactions including hydroxylations, isomerizations, etc., are generally less-well characterized and likely less conserved. For instance, genetic and biochemical evidence in Arabidopsis support the conclusion that in this species scopoletin is derived from feruloyl-CoA, not ferulate [PMID 18547395], as shown in the scopoletin biosynthesis parthway. However, experiments carried out using isotopically labeled substrates did not reveal a CoA dependence for scopolin biosynthesis in cassava as depicted in this pathway [PMID 19004461]. At least three different biosynthetic routes for scopolin have been suggested [PMID 19004461] however, isotopic feeding experiments reveal that the dominant pathway for scopolin biosynthesis proceeds through ferulate. In contrast, esculetin and esculin are primarily made via 2'4'-dihydroxycinnamate. Only a small amount of esculetin is methylated to form scopoletin in Manihot esculenta [PMID 19004461].
